Organism: Malassezia globosa CBS 7966. Proteins placed by automatic annotation (unreviewed entries).

Member: diacylglycerol O-acyltransferase (EC 2.3.1.20); long-chain-alcohol O-fatty-acyltransferase (EC 2.3.1.75). Genes: MGL_0894 (A8PVK4)
  an acyl-CoA + a 1,2-diacyl-sn-glycerol = a triacyl-sn-glycerol + CoA [RHEA:10868]
  a long chain fatty alcohol + a fatty acyl-CoA = a long-chain alcohol wax ester + CoA [RHEA:38443]

Pathway: triacylglycerol biosynthesis (glycerolipid metabolism) in Malassezia globosa CBS 7966.
